Protein modification > targeting peptide maturation > endomembrane system > gamma secretase complex
Saccharum spontaneum, MapMan bin assignment (PLAZA 5.0)

Identifier: 18.11.1.5
Parent bin: Protein modification > targeting peptide maturation > endomembrane system
Child terms with annotated genes: Protein modification > targeting peptide maturation > endomembrane system > gamma secretase complex > catalytic component PS (8); Protein modification > targeting peptide maturation > endomembrane system > gamma secretase complex > component NCT (2); Protein modification > targeting peptide maturation > endomembrane system > gamma secretase complex > component PEN2 (2); Protein modification > targeting peptide maturation > endomembrane system > gamma secretase complex > component APH1 (2)

Protein modification > targeting peptide maturation > endomembrane system > gamma secretase complex > catalytic component PS (8):
- Sspon.01G0057110-1C
- Sspon.01G0023120-2B
- Sspon.01G0023120-4D
- Sspon.01G0023120-1P
- Sspon.01G0023120-1A
- Sspon.03G0016640-2C
- Sspon.03G0016640-1A
- Sspon.01G0023120-3C

Protein modification > targeting peptide maturation > endomembrane system > gamma secretase complex > component NCT (2):
- Sspon.04G0003960-1A
- Sspon.04G0003960-2B

Protein modification > targeting peptide maturation > endomembrane system > gamma secretase complex > component PEN2 (2):
Sspon.03G0026040-1B Sspon.03G0026040-2D

Protein modification > targeting peptide maturation > endomembrane system > gamma secretase complex > component APH1 (2):
- Sspon.04G0026480-1B
- Sspon.04G0026480-2D
